Phenylalanine metabolism in Neisseria flavescens NRL30031 H210
Subsystem of AGORA2 Neisseria flavescens NRL30031 H210, a genome-scale metabolic model of Neisseria flavescens NRL30031 H210, version 2.01. It holds 12 reactions and 14 genes.
Reactions are grouped by the subsystem they have in other AGORA2 strains.

1. 3-deoxy-D-arabino-heptulosonate 7-phosphate synthetase (DDPA), EC 4.1.2.15
   D-Erythrose 4-phosphate + H2O + Phosphoenolpyruvate → 2-Dehydro-3-deoxy-D-arabino-heptonate 7-phosphate + phosphate  (cytoplasm)
   Genes: NEIFLAOT_RS05095 and unknown genes

2. 3-dehydroquinate synthase (DHQS), EC 4.2.3.4
   2-Dehydro-3-deoxy-D-arabino-heptonate 7-phosphate → 3-Dehydroquinate + phosphate  (cytoplasm)
   Genes: NEIFLAOT_RS09740 or aroB [WP_003682211.1]

3. 3-dehydroquinate dehydratase, irreversible (DHQTi), EC 4.2.1.10
   3-Dehydroquinate → 3-Dehydroshikimate + H2O  (cytoplasm)
   Genes: NEIFLAOT_RS03725

4. shikimate dehydrogenase (SHK3Dr), EC 1.1.1.25
   3-Dehydroshikimate + H+ + NADPH ⇌ NADP+ + Shikimate  (cytoplasm)
   Genes: NEIFLAOT_RS04190

5. shikimate kinase (SHKK), EC 2.7.1.71
   ATP + Shikimate → ADP + H+ + Shikimate 5-phosphate  (cytoplasm)
   Genes: 546264.5.1983_1.peg

6. 3-phosphoshikimate 1-carboxyvinyltransferase (PSCVT), EC 2.5.1.19
   Phosphoenolpyruvate + Shikimate 5-phosphate ⇌ 5-O-(1-Carboxyvinyl)-3-phosphoshikimate + phosphate  (cytoplasm)
   Genes: 546264.5.1336.peg

7. chorismate synthase (CHORS), EC 4.2.3.5
   5-O-(1-Carboxyvinyl)-3-phosphoshikimate → chorismate + phosphate  (cytoplasm)
   Genes: 546264.5.338_9.peg

8. chorismate mutase (CHORM), EC 5.4.99.5
   chorismate → Prephenate  (cytoplasm)
   Genes: 546264.5.1532_10_13.peg

9. L-arogenate:2-oxoglutarate aminotransferase (LARGNAT), EC 2.6.1.57
   L-Arogenate + Oxaloacetate ⇌ L-aspartate + Prephenate  (cytoplasm)
   Genes: 546264.5.2113_21.peg or 546264.5.2120_16.peg or 546264.5.406_20.peg

10. prephenate dehydratase (PPNDH), EC 4.2.1.51
   H+ + Prephenate → CO2 + H2O + keto-phenylpyruvate  (cytoplasm)
   Genes: 546264.5.1532_10_13.peg

11. Phenylalanine Transaminase (PHETA1), EC 2.6.1.1, 2.6.1.42, 2.6.1.5, 2.6.1.57, 2.6.1.58, 2.6.1.9
   2-Oxoglutarate + L-phenylalanine ⇌ L-glutamate + keto-phenylpyruvate  (cytoplasm)
   Genes: 546264.5.2113_21.peg or 546264.5.2120_16.peg or 546264.5.406_20.peg

12. L-Phenylalanine Carboxy-Lyase (PHYCBOXL), EC 4.1.1.28, 4.1.1.53
   H+ + L-phenylalanine → CO2 + 2-phenylethanamine  (cytoplasm)
   Genes: NEIFLAOT_RS09535 or WP_039864330.1

Genes: 546264.5.1532_10_13.peg, 546264.5.338_9.peg, NEIFLAOT_RS05095, NEIFLAOT_RS09740, aroB, NEIFLAOT_RS03725, 546264.5.2113_21.peg, 546264.5.2120_16.peg, 546264.5.406_20.peg, NEIFLAOT_RS09535, WP_039864330.1, 546264.5.1336.peg, NEIFLAOT_RS04190, 546264.5.1983_1.peg